Solute transport > porins > outer membrane porin (OEP37)
Oryza sativa Japonica Group, MapMan bin assignment (MapMan store resource 541)

Identifier: 24.4.5
Parent bin: Solute transport > porins

Genes assigned to this bin (2):
- LOC4351810 (outer envelope pore protein 37, chloroplastic)
- LOC4329941 (outer envelope pore protein 37, chloroplastic)
